Peptidyl-diphthamide biosynthesis in Pseudocercospora fijiensis CIRAD86

Class: Protein modification. Proteins placed by automatic annotation (unreviewed entries).

Member: 2-(3-amino-3-carboxypropyl)histidine synthase (EC 2.5.1.108). Genes: MYCFIDRAFT_26269 (N1QCM5)
  L-histidyl-[translation elongation factor 2] + S-adenosyl-L-methionine = 2-[(3S)-amino-3-carboxypropyl]-L-histidyl-[translation elongation factor 2] + S-methyl-5'-thioadenosine + H(+) [RHEA:36783]
Member: diphthine methyl ester synthase (EC 2.1.1.314). Genes: MYCFIDRAFT_38626 (M3AWL8)
  2-[(3S)-amino-3-carboxypropyl]-L-histidyl-[translation elongation factor 2] + 4 S-adenosyl-L-methionine = diphthine methyl ester-[translation elongation factor 2] + 4 S-adenosyl-L-homocysteine + 3 H(+) [RHEA:42652]
Member. Genes: MYCFIDRAFT_209726 (N1Q6P5)
  2 [3Fe-4S](0)-[protein] + 2 Fe(2+)-[Dph3] + NADH = 2 [4Fe-4S](1+)-[protein] + 2 [Dph3] + NAD(+) + H(+) [RHEA:71239]
  [3Fe-4S](1+)-[protein] + Fe(2+)-[Dph3] = [3Fe-4S](0)-[protein] + Fe(3+)-[Dph3] [RHEA:71235]
Other members. Genes: MYCFIDRAFT_31649 (M3AS99), MYCFIDRAFT_213175 (N1Q8S1)
